EMBL GEMs Mycobacterium brumae: Citric Acid Cycle
Organism: Mycobacterium brumae
14 reactions and 19 genes.
The model file names no subsystems; reactions are grouped by the subsystem or pathway that their identifiers have in BiGG, VMH, KEGG or MetaCyc, so a group may be only a fragment of its pathway.

reaction | equation | compartment | EC | gene rule | PMID
AKGDb: Oxoglutarate dehydrogenase (dihydrolipoamide S-succinyltransferase) | CoA + S Succinyldihydrolipoamide -> Succinyl-CoA + Dihydrolipoamide | cytosol | 2.3.1.61 | WP_090592274.1 | -
SUCOAS: Succinyl-CoA synthetase (ADP-forming) | ATP + CoA + Succinate <-> ADP + Phosphate + Succinyl-CoA | cytosol | 6.2.1.5 | WP_090589128.1 and WP_090589129.1 | -
FRD3: Fumarate reductase | 2-Demethylmenaquinol 8 + Fumarate -> 2-Demethylmenaquinone 8 + Succinate | cytosol | 1.3.99.1 | (WP_090587499.1 and WP_090587501.1 and WP_090587503.1 and WP_090587646.1) or (WP_090587499.1 and WP_090587501.1 and WP_090587646.1 and WP_090588797.1) or (WP_090587499.1 and WP_090587501.1 and WP_090587646.1 and WP_090588798.1) | -
FUM: Fumarase | Fumarate + H2O <-> L-Malate | cytosol | 4.2.1.2 | WP_090589246.1 | -
MDH: Malate dehydrogenase | L-Malate + NAD+ <-> H+ + NADH + Oxaloacetate | cytosol | 1.1.1.37 | WP_090587438.1 or WP_090588841.1 | -
CS: Citrate synthase | Acetyl-CoA + H2O + Oxaloacetate -> Citrate + CoA + H+ | cytosol | 2.3.3.3 | WP_090585284.1 or WP_090589334.1 | -
ACONT: Aconitase | Citrate <-> Isocitrate | cytosol | 4.2.1.3 | WP_090585104.1 | -
ICDHyr: Isocitrate dehydrogenase (NADP) | Isocitrate + NADP+ <-> 2-Oxoglutarate + CO2 + NADPH | cytosol | 1.1.1.42 | WP_090589953.1 | -
OXGDC: 2 oxoglutarate decarboxylase | 2-Oxoglutarate + H+ -> CO2 + Succinic semialdehyde | cytosol | 4.1.1.71 | WP_090586927.1 | -
CITL: Citrate lyase | Citrate -> Acetate + Oxaloacetate | cytosol | 4.1.3.6 | WP_090591272.1 | -
MDH2: Malate dehydrogenase (ubiquinone 8 as acceptor) | L-Malate + Ubiquinone-8 -> Oxaloacetate + Ubiquinol-8 | cytosol | - | WP_090585311.1 | -
MDH3: Malate dehydrogenase (menaquinone 8 as acceptor) | L-Malate + Menaquinone 8 -> Menaquinol 8 + Oxaloacetate | cytosol | - | WP_090585311.1 | -
FRD2: Fumarate reductase | Fumarate + Menaquinol 8 -> Menaquinone 8 + Succinate | cytosol | - | (WP_090587499.1 and WP_090587501.1 and WP_090587503.1 and WP_090587646.1) or (WP_090587499.1 and WP_090587501.1 and WP_090587646.1 and WP_090588797.1) or (WP_090587499.1 and WP_090587501.1 and WP_090587646.1 and WP_090588798.1) | -
SUCD1: Succinate dehydrogenase | FADH2 + Fumarate -> FAD + Succinate | cytosol | 1.3.5.1 | (WP_090587499.1 and WP_090587501.1 and WP_090587503.1 and WP_090587646.1) or (WP_090587499.1 and WP_090587501.1 and WP_090587646.1 and WP_090588797.1) or (WP_090587499.1 and WP_090587501.1 and WP_090587646.1 and WP_090588798.1) | -